Phenylalanine metabolism in Bacteroides fragilis BOB25
Subsystem of AGORA2 Bacteroides fragilis BOB25, a genome-scale metabolic model of Bacteroides fragilis BOB25, version 2.01. It holds 13 reactions and 10 genes.

- D-Erythrose 4-phosphate + H2O + Phosphoenolpyruvate => 2-Dehydro-3-deoxy-D-arabino-heptonate 7-phosphate + phosphate in the cytosol. 3-deoxy-D-arabino-heptulosonate 7-phosphate synthetase (EC 4.1.2.15), encoded by Bacteroides_fragilis_BOB25__.RAST.CDS.3836 and unknown genes.
- 2-Dehydro-3-deoxy-D-arabino-heptonate 7-phosphate => 3-Dehydroquinate + phosphate in the cytosol. 3-dehydroquinate synthase (EC 4.2.3.4), encoded by Bacteroides_fragilis_BOB25__.RAST.CDS.665.
- 3-Dehydroquinate => 3-Dehydroshikimate + H2O in the cytosol. 3-dehydroquinate dehydratase, irreversible (EC 4.2.1.10), encoded by Bacteroides_fragilis_BOB25__.RAST.CDS.4483.
- 3-Dehydroshikimate + H+ + NADPH <=> NADP+ + Shikimate in the cytosol. shikimate dehydrogenase (EC 1.1.1.25), encoded by Bacteroides_fragilis_BOB25__.RAST.CDS.832.
- ATP + Shikimate => ADP + H+ + Shikimate 5-phosphate in the cytosol. shikimate kinase (EC 2.7.1.71), encoded by Bacteroides_fragilis_BOB25__.RAST.CDS.114.
- Phosphoenolpyruvate + Shikimate 5-phosphate <=> 5-O-(1-Carboxyvinyl)-3-phosphoshikimate + phosphate in the cytosol. 3-phosphoshikimate 1-carboxyvinyltransferase (EC 2.5.1.19), encoded by Bacteroides_fragilis_BOB25__.RAST.CDS.652.
- 5-O-(1-Carboxyvinyl)-3-phosphoshikimate => chorismate + phosphate in the cytosol. chorismate synthase (EC 4.2.3.5), encoded by Bacteroides_fragilis_BOB25__.RAST.CDS.3685.
- chorismate => Prephenate in the cytosol. chorismate mutase (EC 5.4.99.5), no gene assigned.
- L-Arogenate + Oxaloacetate <=> L-aspartate + Prephenate in the cytosol. L-arogenate:2-oxoglutarate aminotransferase (EC 2.6.1.57), encoded by Bacteroides_fragilis_BOB25__.RAST.CDS.3835.
- H+ + Prephenate => CO2 + H2O + keto-phenylpyruvate in the cytosol. prephenate dehydratase (EC 4.2.1.51), encoded by Bacteroides_fragilis_BOB25__.RAST.CDS.3834.
- CoA + Oxidized ferredoxin + H+ + keto-phenylpyruvate <=> CO2 + Reduced ferredoxin + phenylacetyl-CoA(4-) in the cytosol. indolepyruvate ferredoxin oxidoreductase (phenylpyvurate) (EC 1.2.7.8), no gene assigned.
- ATP + CoA + phenylacetate <=> AMP + phenylacetyl-CoA(4-) + Diphosphate in the cytosol. phenylacetate-CoA ligase (EC 6.2.1.30), no gene assigned.
- 2-Oxoglutarate + L-phenylalanine <=> L-glutamate + keto-phenylpyruvate in the cytosol. Phenylalanine Transaminase (EC 2.6.1.1, 2.6.1.42, 2.6.1.5, 2.6.1.57, 2.6.1.58, 2.6.1.9), encoded by Bacteroides_fragilis_BOB25__.RAST.CDS.3835 or (Bacteroides_fragilis_BOB25__.RAST.CDS.2951 and unknown gene).

Genes: Bacteroides_fragilis_BOB25__.RAST.CDS.3685, Bacteroides_fragilis_BOB25__.RAST.CDS.3836, Bacteroides_fragilis_BOB25__.RAST.CDS.665, Bacteroides_fragilis_BOB25__.RAST.CDS.4483, Bacteroides_fragilis_BOB25__.RAST.CDS.3835, Bacteroides_fragilis_BOB25__.RAST.CDS.2951, Bacteroides_fragilis_BOB25__.RAST.CDS.3834, Bacteroides_fragilis_BOB25__.RAST.CDS.652, Bacteroides_fragilis_BOB25__.RAST.CDS.832, Bacteroides_fragilis_BOB25__.RAST.CDS.114